A KEGG organism pathway
Organism: Kibdelosporangium phytohabitans (Prokaryotes > Bacteria > Actinomycetota > Kibdelosporangium)
Derived from the reference map by orthology, which does not show that the pathway is active here.

Interactions and regulation (reference wiring, genes placed by orthology):
* Orthophosphate is linked to the complex of pstB/AOZ06_05950 [pstB] + AOZ06_05930 [pstA]/AOZ06_51390 [pstA] + AOZ06_05925 [pstC]/AOZ06_51395 [pstC] + AOZ06_02635 [pstS]/AOZ06_05935 [pstS]/AOZ06_51400 [pstS] (relation type not given).
* Orthophosphoric monoester is linked to the complex of AOZ06_10605 [phnC] + AOZ06_10600 [phnE] + AOZ06_10610 [phnD] (relation type not given).
* Lipopolysaccharide is linked to the complex of AOZ06_01010 [wzt] + AOZ06_01015 [wzm] (relation type not given).
* Taurine is linked to the complex of AOZ06_30815 [tauB] + AOZ06_30820 [tauA] (relation type not given).
* Alkanesulfonate is linked to the complex of AOZ06_11930 [ssuB]/AOZ06_51895 [ssuB] + AOZ06_11925 [ssuC]/AOZ06_51900 [ssuC] + AOZ06_11935 [ssuA]/AOZ06_51890 [ssuA] (relation type not given).
* Lipo-oligosaccharide is linked to the complex of AOZ06_11625 [nodI] + AOZ06_11630 [nodJ]/AOZ06_11635 [nodJ] (relation type not given).
* Oleandomycin is linked to the complex of AOZ06_02285 [oleC4] + AOZ06_02280 [oleC5] (relation type not given).
* Thiamine is linked to the complex of AOZ06_06530 [thiQ] + AOZ06_06525 [thiP] + AOZ06_06520 [thiB] (relation type not given).
* Fe3+ is linked to the complex of AOZ06_39915 [afuC] + AOZ06_39925 [afuB] + AOZ06_39920 [afuA] (relation type not given).
* Molybdate is linked to the complex of AOZ06_09975 [modC] + AOZ06_09980 [modB] + AOZ06_09985 [modA] (relation type not given).
* L-Glutamate is linked to the complex of AOZ06_14050 [gluA] + AOZ06_14035 [gluD] + AOZ06_14040 [gluC] + AOZ06_00635 [gluB]/AOZ06_14045 [gluB] (relation type not given).
* Lipoprotein is linked to AOZ06_16390 [lolD] (relation type not given).
* Maltose/Maltodextrin is linked to AOZ06_02340 [msmX] group (AOZ06_02340 [msmX], AOZ06_06915 [msmX], AOZ06_27840 [msmX], AOZ06_43585 [msmX]) (relation type not given).
* Betaine/Choline/L-Proline is linked to the complex of AOZ06_00330 [proV] + AOZ06_00325 [proW] + AOZ06_00320 [proX] (relation type not given).
* Betaine/Choline/L-Proline is linked to the complex of AOZ06_37790 [opuA]/AOZ06_47815 [opuA] + AOZ06_37785 [opuBD] group (AOZ06_37785 [opuBD], AOZ06_37795 [opuBD], AOZ06_39385 [opuBD], AOZ06_39395 [opuBD], AOZ06_47805 [opuBD], AOZ06_47810 [opuBD]) + AOZ06_37800 [opuC]/AOZ06_39380 [opuC]/AOZ06_47800 [opuC] (relation type not given).
* Galactose oligosaccharide/Cyclomaltodextrin/Maltodextrin is linked to AOZ06_02340 [msmX] group (relation type not given).
* L-Valine/L-Leucine/L-Isoleucine is linked to the complex of AOZ06_00590 [livF] group (AOZ06_00590 [livF], AOZ06_31385 [livF], AOZ06_37305 [livF], AOZ06_41405 [livF]) + AOZ06_37310 [livG] group (AOZ06_37310 [livG], AOZ06_00585 [livG], AOZ06_19815 [livG], AOZ06_41410 [livG]) + AOZ06_00570 [livM]/AOZ06_19820 [livM]/AOZ06_41415 [livM] + AOZ06_00575 [livH] group (AOZ06_00575 [livH], AOZ06_19825 [livH], AOZ06_37315 [livH], AOZ06_41420 [livH]) + AOZ06_19835 [livK] group (AOZ06_19835 [livK], AOZ06_28740 [livK], AOZ06_37320 [livK], AOZ06_41425 [livK]) (relation type not given).
* Melibiose/Raffinose/Isomaltotriose is linked to the complex of AOZ06_02340 [msmX] group + AOZ06_27845 [msmG]/AOZ06_30455 [msmG]/AOZ06_45605 [msmG] + AOZ06_30460 [msmF]/AOZ06_45610 [msmF] + AOZ06_30465 [msmE]/AOZ06_45615 [msmE] (relation type not given).
* Mannitol/D-Sorbitol is linked to AOZ06_02340 [msmX] group (relation type not given).
* D-Methionine is linked to the complex of AOZ06_05765 [metN]/AOZ06_37475 [metN] + AOZ06_37480 [metI] + AOZ06_37470 [metQ] (relation type not given).
* Urea is linked to AOZ06_44565 [urtA] (relation type not given).
* Sucrose/Maltose/alpha,alpha-Trehalose is linked to AOZ06_02340 [msmX] group (relation type not given).
* Digalacturonate is linked to the complex of AOZ06_22245 [aguG] + AOZ06_22250 [aguF] + AOZ06_22255 [aguE] (relation type not given).
* Oligopeptide is linked to the complex of AOZ06_06010 [oppF] + AOZ06_06005 [oppD] + AOZ06_06000 [oppC] + AOZ06_05995 [oppB] + AOZ06_05990 [oppA]/AOZ06_20575 [oppA] (relation type not given).
* alpha,alpha-Trehalose/Maltose is linked to the complex of AOZ06_06910 [thuG]/AOZ06_31605 [thuG] + AOZ06_06905 [thuF]/AOZ06_31600 [thuF] + AOZ06_06900 [thuE]/AOZ06_31595 [thuE] (relation type not given).
* Glutathione is linked to the complex of AOZ06_06625 [gsiA] + AOZ06_06620 [gsiD] + AOZ06_06615 [gsiC] + AOZ06_06610 [gsiB] (relation type not given).
* Cellobiose is linked to the complex of AOZ06_02340 [msmX] group + AOZ06_26500 [cebG] + AOZ06_26505 [cebF] + AOZ06_26510 [cebE] (relation type not given).
* alpha-1,5-L-Arabinobiose/alpha-1,5-L-Arabinotriose/alpha-1,5-L-Arabinotetraose is linked to AOZ06_02340 [msmX] group (relation type not given).
* Chitobiose is linked to the complex of AOZ06_40600 [dasC]/AOZ06_41245 [dasC] + AOZ06_40595 [dasB]/AOZ06_41240 [dasB] + AOZ06_40590 [dasA]/AOZ06_41235 [dasA] + AOZ06_02340 [msmX] group (relation type not given).
* Phospholipid is linked to the complex of AOZ06_49975 [mlaF] + AOZ06_33140 [mlaE] group (AOZ06_33140 [mlaE], AOZ06_33145 [mlaE], AOZ06_37915 [mlaE], AOZ06_37920 [mlaE], AOZ06_42445 [mlaE], AOZ06_42450 [mlaE], AOZ06_49965 [mlaE], AOZ06_49970 [mlaE]) + AOZ06_33110 [mlaD] group (AOZ06_33110 [mlaD], AOZ06_33115 [mlaD], AOZ06_33125 [mlaD], AOZ06_33130 [mlaD], AOZ06_33135 [mlaD], AOZ06_37885 [mlaD], AOZ06_37890 [mlaD], AOZ06_37895 [mlaD], AOZ06_37900 [mlaD], AOZ06_37905 [mlaD], AOZ06_37910 [mlaD], AOZ06_42415 [mlaD], AOZ06_42420 [mlaD], AOZ06_42425 [mlaD], AOZ06_42430 [mlaD], AOZ06_42435 [mlaD], AOZ06_42440 [mlaD], AOZ06_49935 [mlaD], AOZ06_49940 [mlaD], AOZ06_49945 [mlaD], AOZ06_49950 [mlaD], AOZ06_49955 [mlaD], AOZ06_49960 [mlaD]) (relation type not given).
* Coelichelin/Fe-enterobactin is linked to the complex of AOZ06_09320 [fagD] group (AOZ06_09320 [fagD], AOZ06_09335 [fagD], AOZ06_17910 [fagD], AOZ06_21355 [fagD], AOZ06_32580 [fagD]) + AOZ06_09340 [fepD] group (AOZ06_09340 [fepD], AOZ06_17920 [fepD], AOZ06_18230 [fepD], AOZ06_21365 [fepD]) + AOZ06_02265 [fepC]/AOZ06_18240 [fepC] + AOZ06_09345 [fepG] group (AOZ06_09345 [fepG], AOZ06_17915 [fepG], AOZ06_18235 [fepG], AOZ06_21370 [fepG], AOZ06_32585 [fepG]) (relation type not given).
* Fe(III)hydroxamate is linked to the complex of AOZ06_32470 [fhuD] + AOZ06_32475 [fhuB] + AOZ06_32465 [fhuC] (relation type not given).
* D-Glucose/D-Mannose is linked to AOZ06_02340 [msmX] group (relation type not given).
* Adenosine/Inosine/Uridine is linked to the complex of AOZ06_12510 [bmpA] group (AOZ06_12510 [bmpA], AOZ06_35940 [bmpA], AOZ06_46445 [bmpA], AOZ06_48780 [bmpA]) + AOZ06_12495 [nupC] group (AOZ06_12495 [nupC], AOZ06_35925 [nupC], AOZ06_46460 [nupC], AOZ06_48765 [nupC]) + AOZ06_12505 [nupA] group (AOZ06_12505 [nupA], AOZ06_35935 [nupA], AOZ06_46450 [nupA], AOZ06_48775 [nupA]) + AOZ06_12500 [nupB] group (AOZ06_12500 [nupB], AOZ06_35930 [nupB], AOZ06_46455 [nupB], AOZ06_48770 [nupB]) (relation type not given).
* Zinc cation is linked to the complex of AOZ06_23095 [znuC] + AOZ06_23100 [znuB] + AOZ06_23135 [znuA] (relation type not given).
* D-Xylose is linked to the complex of AOZ06_14585 [xylG] + AOZ06_14590 [xylH] + AOZ06_14580 [xylF] (relation type not given).
* AI-2/D-Ribose/D-Xylose is linked to the complex of AOZ06_31330 [rbsA] group (AOZ06_31330 [rbsA], AOZ06_33025 [rbsA], AOZ06_34600 [rbsA], AOZ06_41105 [rbsA]) + AOZ06_31340 [rbsC] group (AOZ06_31340 [rbsC], AOZ06_33020 [rbsC], AOZ06_34605 [rbsC], AOZ06_41100 [rbsC], AOZ06_46000 [rbsC]) + AOZ06_31335 [rbsB] group (AOZ06_31335 [rbsB], AOZ06_33015 [rbsB], AOZ06_34615 [rbsB], AOZ06_35515 [rbsB], AOZ06_41095 [rbsB], AOZ06_46005 [rbsB]) (relation type not given).
* D-Galactofuranose is linked to the complex of AOZ06_24525 [ytfQ] + AOZ06_24530 [ytfR] + AOZ06_24535 [ytfT]/AOZ06_24540 [ytfT] (relation type not given).
* Cobalt ion is linked to the complex of AOZ06_09420 [cbiQ] + AOZ06_09430 [cbiM] + AOZ06_09415 [cbiO] + AOZ06_09425 [cbiN] (relation type not given).
* Nickel is linked to the complex of AOZ06_09420 [cbiQ] + AOZ06_09430 [cbiM] + AOZ06_09415 [cbiO] (relation type not given).
* D-Fructose is linked to the complex of AOZ06_52035 [frcA] + AOZ06_52040 [frcC] + AOZ06_52045 [frcB] (relation type not given).
* D-Rhamnose is linked to the complex of AOZ06_44085 [rhaT] + AOZ06_44075 [rhaQ] + AOZ06_44080 [rhaP] + AOZ06_44090 [rhaS] (relation type not given).
* Biotin is linked to AOZ06_21400 [ecfT] (relation type not given).
* sn-Glycerol 3-phosphate is linked to AOZ06_31180 [ugpB] (relation type not given).

Genes:
* AOZ06_30820: glycine/betaine ABC transporter substrate-binding protein [K15551]
* AOZ06_30815: ABC transporter [K10831; EC 7.6.2.7]
* AOZ06_11935: sulfonate ABC transporter substrate-binding protein [K15553]
* AOZ06_51890: ABC transporter substrate-binding protein [K15553]
* AOZ06_11925: sulfate ABC transporter permease [K15554]
* AOZ06_51900: ABC transporter permease [K15554]
* AOZ06_11930: sulfate ABC transporter ATP-binding protein [K15555; EC 7.6.2.14]
* AOZ06_51895: sulfonate ABC transporter ATP-binding protein [K15555; EC 7.6.2.14]
* AOZ06_09985: molybdate-binding protein [K02020]
* AOZ06_09980: molybdenum ABC transporter permease [K02018]
* AOZ06_09975: ABC transporter ATP-binding protein [K02017; EC 7.3.2.5]
* AOZ06_39920: hypothetical protein [K02012]
* AOZ06_39925: hypothetical protein [K02011]
* AOZ06_39915: ABC transporter ATP-binding protein [K02010; EC 7.2.2.7]
* AOZ06_06520: ABC transporter substrate-binding protein [K02064]
* AOZ06_06525: iron ABC transporter permease [K02063]
* AOZ06_06530: ABC transporter [K02062; EC 7.6.2.15]
* AOZ06_00320: glycine/betaine ABC transporter substrate-binding protein [K02002]
* AOZ06_00325: ABC transporter permease [K02001]
* AOZ06_00330: glycine/betaine ABC transporter ATP-binding protein [K02000; EC 7.6.2.9]
* AOZ06_37800: glycine/betaine ABC transporter substrate-binding protein [K05845]
* AOZ06_39380: glycine/betaine ABC transporter substrate-binding protein [K05845]
* AOZ06_47800: glycine/betaine ABC transporter substrate-binding protein [K05845]
* AOZ06_37785: ABC transporter permease [K05846]
* AOZ06_37795: ABC transporter permease [K05846]
* AOZ06_39385: ABC transporter permease [K05846]
* AOZ06_39395: ABC transporter permease [K05846]
* AOZ06_47805: ABC transporter permease [K05846]
* AOZ06_47810: ABC transporter permease [K05846]
* AOZ06_37790: ABC transporter [K05847; EC 7.6.2.9]
* AOZ06_47815: proline/glycine betaine ABC transporter ATP-binding protein [K05847; EC 7.6.2.9]
* AOZ06_02340: sugar ABC transporter ATP-binding protein [K10112; EC 7.5.2.-]
* AOZ06_06915: ABC transporter ATP-binding protein [K10112; EC 7.5.2.-]
* AOZ06_27840: sugar ABC transporter ATP-binding protein [K10112; EC 7.5.2.-]
* AOZ06_43585: ABC transporter [K10112; EC 7.5.2.-]
* AOZ06_30465: hypothetical protein [K10117]
* AOZ06_45615: hypothetical protein [K10117]
* AOZ06_30460: hypothetical protein [K10118]
* AOZ06_45610: sugar ABC transporter permease [K10118]
* AOZ06_27845: ABC transporter permease [K10119]
* AOZ06_30455: hypothetical protein [K10119]
* AOZ06_45605: sugar ABC transporter permease [K10119]
* AOZ06_22255: sugar ABC transporter substrate-binding protein [K17241]
* AOZ06_22250: sugar ABC transporter permease [K17242]
* AOZ06_22245: sugar ABC transporter permease [K17243]
* AOZ06_06900: ABC transporter substrate-binding protein [K10236]
* AOZ06_31595: ABC transporter substrate-binding protein [K10236]
* AOZ06_06905: ABC transporter permease [K10237]
* AOZ06_31600: sugar ABC transporter permease [K10237]
* AOZ06_06910: sugar ABC transporter permease [K10238]
* AOZ06_31605: sugar ABC transporter permease [K10238]
* AOZ06_26510: sugar ABC transporter substrate-binding protein [K10240]
* AOZ06_26505: ABC transporter permease [K10241]
* AOZ06_26500: sugar ABC transporter permease [K10242]
* AOZ06_40590: ABC transporter substrate-binding protein [K17329]
* AOZ06_41235: sugar ABC transporter substrate-binding protein [K17329]
* AOZ06_40595: sugar transporter [K17330]
* AOZ06_41240: sugar ABC transporter permease [K17330]
* AOZ06_40600: sugar ABC transporter permease [K17331]
* AOZ06_41245: sugar ABC transporter permease [K17331]
* AOZ06_33110: hypothetical protein [K02067]
* AOZ06_33115: ABC transporter substrate-binding protein [K02067]
* AOZ06_33125: ABC transporter substrate-binding protein [K02067]
* AOZ06_33130: ABC transporter substrate-binding protein [K02067]
* AOZ06_33135: hypothetical protein [K02067]
* AOZ06_37885: ABC transporter substrate-binding protein [K02067]
* AOZ06_37890: ABC transporter substrate-binding protein [K02067]
* AOZ06_37895: ABC transporter substrate-binding protein [K02067]
* AOZ06_37900: ABC transporter substrate-binding protein [K02067]
* AOZ06_37905: ABC transporter substrate-binding protein [K02067]
* AOZ06_37910: ABC transporter substrate-binding protein [K02067]
* AOZ06_42415: ABC transporter substrate-binding protein [K02067]
* AOZ06_42420: ABC transporter substrate-binding protein [K02067]
* AOZ06_42425: ABC transporter substrate-binding protein [K02067]
* AOZ06_42430: ABC transporter substrate-binding protein [K02067]
* AOZ06_42435: ABC transporter substrate-binding protein [K02067]
* AOZ06_42440: ABC transporter substrate-binding protein [K02067]
* AOZ06_49935: ABC transporter substrate-binding protein [K02067]
* AOZ06_49940: hypothetical protein [K02067]
* AOZ06_49945: ABC transporter substrate-binding protein [K02067]
* AOZ06_49950: ABC transporter substrate-binding protein [K02067]
* AOZ06_49955: ABC transporter substrate-binding protein [K02067]
* AOZ06_49960: ABC transporter substrate-binding protein [K02067]
* AOZ06_33140: ABC transporter permease [K02066]
* AOZ06_33145: ABC transporter permease [K02066]
* AOZ06_37915: ABC transporter permease [K02066]
* AOZ06_37920: ABC transporter permease [K02066]
* AOZ06_42445: ABC transporter permease [K02066]
* AOZ06_42450: ABC transporter permease [K02066]
* AOZ06_49965: ABC transporter permease [K02066]
* AOZ06_49970: ABC transporter permease [K02066]
* AOZ06_49975: ABC transporter ATP-binding protein [K02065]
* AOZ06_12510: hypothetical protein [K07335]
* AOZ06_35940: hypothetical protein [K07335]
* AOZ06_46445: hypothetical protein [K07335]
* AOZ06_48780: ABC transporter substrate-binding protein [K07335]
* AOZ06_12500: hypothetical protein [K23535]
* AOZ06_35930: ABC transporter permease [K23535]
* AOZ06_46455: hypothetical protein [K23535]
* AOZ06_48770: sugar ABC transporter permease [K23535]
* AOZ06_12495: hypothetical protein [K23536]
* AOZ06_35925: sugar ABC transporter permease [K23536]
* AOZ06_46460: hypothetical protein [K23536]
* AOZ06_48765: ABC transporter permease [K23536]
* AOZ06_12505: hypothetical protein [K23537]
* AOZ06_35935: heme ABC transporter ATP-binding protein [K23537]
* AOZ06_46450: hypothetical protein [K23537]
* AOZ06_48775: heme ABC transporter ATP-binding protein [K23537]
* AOZ06_31335: ribose ABC transporter substrate-binding protein [K10439]
* AOZ06_33015: sugar ABC transporter substrate-binding protein [K10439]
* AOZ06_34615: ABC transporter substrate-binding protein [K10439]
* AOZ06_35515: ABC transporter substrate-binding protein [K10439]
* AOZ06_41095: ABC transporter substrate-binding protein [K10439]
* AOZ06_46005: sugar ABC transporter substrate-binding protein [K10439]
* AOZ06_31340: sugar ABC transporter [K10440]
* AOZ06_33020: ABC transporter [K10440]
* AOZ06_34605: ABC transporter permease [K10440]
* AOZ06_41100: ABC transporter permease [K10440]
* AOZ06_46000: sugar ABC transporter permease [K10440]
* AOZ06_31330: ABC transporter [K10441; EC 7.5.2.7]
* AOZ06_33025: sugar ABC transporter ATP-binding protein [K10441; EC 7.5.2.7]
* AOZ06_34600: sugar ABC transporter ATP-binding protein [K10441; EC 7.5.2.7]
* AOZ06_41105: sugar ABC transporter ATP-binding protein [K10441; EC 7.5.2.7]
* AOZ06_24525: LacI family transcriptional regulator [K23508]
* AOZ06_24535: ATPase [K23509]
* AOZ06_24540: ATPase [K23509]
* AOZ06_24530: sugar ABC transporter ATP-binding protein [K10820; EC 7.5.2.9]
* AOZ06_14580: sugar ABC transporter substrate-binding protein [K10543]
* AOZ06_14590: ABC transporter permease [K10544]
* AOZ06_14585: sugar ABC transporter ATP-binding protein [K10545; EC 7.5.2.10]
* AOZ06_52045: sugar ABC transporter [K10552]
* AOZ06_52040: ABC transporter permease [K10553]
* AOZ06_52035: sugar ABC transporter ATP-binding protein [K10554]
* AOZ06_44090: sugar ABC transporter substrate-binding protein [K10559]
* AOZ06_44080: sugar ABC transporter [K10560]
* AOZ06_44075: serine protease [K10561]
* AOZ06_44085: ABC transporter ATP-binding protein [K10562; EC 7.5.2.-]
* AOZ06_31180: phosphate ABC transporter [K05813]
* AOZ06_02635: phosphate ABC transporter substrate-binding protein [K02040]
* AOZ06_05935: hypothetical protein [K02040]
* AOZ06_51400: phosphate-binding protein [K02040]
* AOZ06_05925: phosphate ABC transporter permease [K02037]
* AOZ06_51395: phosphate ABC transporter permease [K02037]
* AOZ06_05930: phosphate ABC transporter permease [K02038]
* AOZ06_51390: phosphate ABC transporter permease [K02038]
* AOZ06_05950: phosphate ABC transporter ATP-binding protein [K02036; EC 7.3.2.1]
* pstB (AOZ06_51385): phosphate ABC transporter ATP-binding protein [K02036; EC 7.3.2.1]
* AOZ06_10610: phosphonate ABC transporter substrate-binding protein [K02044]
* AOZ06_10600: phosphonate ABC transporter permease [K02042]
* AOZ06_10605: phosphonate ABC transporter [K02041; EC 7.3.2.2]
* AOZ06_00635: glutamate-binding protein [K10005]
* AOZ06_14045: ABC transporter substrate-binding protein [K10005]
* AOZ06_14040: amino acid ABC transporter permease [K10006]
* AOZ06_14035: amino acid ABC transporter permease [K10007]
* AOZ06_14050: glutamate ABC transporter ATP-binding protein [K10008; EC 7.4.2.1]
* AOZ06_19835: hypothetical protein [K01999]
* AOZ06_28740: branched-chain amino acid ABC transporter substrate-binding protein [K01999]
* AOZ06_37320: ABC transporter substrate-binding protein [K01999]
* AOZ06_41425: branched-chain amino acid ABC transporter substrate-binding protein [K01999]
* AOZ06_00575: branched-chain amino acid ABC transporter permease [K01997]
* AOZ06_19825: hypothetical protein [K01997]
* AOZ06_37315: inner-membrane translocator [K01997]
* AOZ06_41420: ABC transporter permease [K01997]
* AOZ06_00570: branched-chain amino acid ABC transporter permease [K01998]
* AOZ06_19820: hypothetical protein [K01998]
* AOZ06_37310: ABC transporter [K01995]
* AOZ06_41415: hypothetical protein [K01998]
* AOZ06_00585: ABC transporter [K01995]
* AOZ06_19815: hypothetical protein [K01995]
* AOZ06_41410: branched-chain amino acid ABC transporter ATP-binding protein [K01995]
* AOZ06_00590: branched-chain amino acid ABC transporter ATP-binding protein [K01996]
* AOZ06_31385: branched-chain amino acid ABC transporter ATP-binding protein [K01996]
* AOZ06_37305: branched-chain amino acid ABC transporter ATP-binding protein [K01996]
* AOZ06_41405: branched-chain amino acid ABC transporter ATP-binding protein [K01996]
* AOZ06_37470: methionine ABC transporter substrate-binding protein [K02073]
* AOZ06_37480: methionine ABC transporter ATP-binding protein [K02072]
* AOZ06_05765: ABC transporter ATP-binding protein [K02071]
* AOZ06_37475: methionine ABC transporter ATP-binding protein [K02071]
* AOZ06_44565: hypothetical protein [K11959]
* AOZ06_05990: peptide ABC transporter substrate-binding protein [K15580]
* AOZ06_20575: hypothetical protein [K15580]
* AOZ06_05995: ABC transporter permease [K15581]
* AOZ06_06000: peptide ABC transporter permease [K15582]
* AOZ06_06005: methionine ABC transporter ATP-binding protein [K15583]
* AOZ06_06010: peptide ABC transporter ATP-binding protein [K10823]
* AOZ06_06610: ABC transporter substrate-binding protein [K13889]
* AOZ06_06615: peptide ABC transporter permease [K13890]
* AOZ06_06620: ABC transporter permease [K13891]
* AOZ06_06625: dipeptide/oligopeptide/nickel ABC transporter ATP-binding protein [K13892]
* AOZ06_09320: hypothetical protein [K25286]
* AOZ06_09335: iron ABC transporter substrate-binding protein [K25286]
* AOZ06_17910: hypothetical protein [K25286]
* AOZ06_21355: ABC transporter substrate-binding protein [K25286]
* AOZ06_32580: ABC transporter substrate-binding protein [K25286]
* AOZ06_09340: ABC transporter permease [K23186]
* AOZ06_17920: ABC transporter permease [K23186]
* AOZ06_18230: iron ABC transporter permease [K23186]
* AOZ06_21365: ABC transporter permease [K23186]
* AOZ06_09345: hypothetical protein [K23187]
* AOZ06_17915: hypothetical protein [K23187]
* AOZ06_18235: iron ABC transporter [K23187]
* AOZ06_21370: iron ABC transporter permease [K23187]
* AOZ06_32585: iron ABC transporter [K23187]
* AOZ06_02265: cobalamin/Fe3+-siderophore ABC transporter ATP-binding protein [K23188; EC 7.2.2.17, 7.2.2.-]
* AOZ06_18240: hypothetical protein [K23188; EC 7.2.2.17, 7.2.2.-]
* AOZ06_32470: Fe3+-citrate ABC transporter substrate-binding protein [K23227]
* AOZ06_32475: hypothetical protein [K23228]
* AOZ06_32465: ABC transporter [K10829; EC 7.2.2.16]
* AOZ06_23135: ABC transporter substrate-binding protein [K09815]
* AOZ06_23100: ABC transporter [K09816]
* AOZ06_23095: ABC transporter [K09817; EC 7.2.2.20]
* AOZ06_09425: hypothetical protein [K02009]
* AOZ06_09430: cobalamin biosynthesis protein CbiM [K02007]
* AOZ06_09420: cobalt ABC transporter permease [K02008]
* AOZ06_09415: cobalt ABC transporter ATP-binding protein [K02006]
* AOZ06_21400: cobalt ABC transporter permease [K16785]
* AOZ06_01015: sugar ABC transporter permease [K09690]
* AOZ06_01010: ABC transporter ATP-binding protein [K09691; EC 7.5.2.14]
* AOZ06_11630: ABC transporter permease [K09694]
* AOZ06_11635: ABC transporter [K09694]
* AOZ06_11625: ABC transporter [K09695]
* AOZ06_02280: ABC transporter [K18233]
* AOZ06_02285: ABC transporter [K18232]
* AOZ06_16390: hypothetical protein [K09810; EC 7.6.2.-]
* AOZ06_08140: cell division protein FtsX [K09811]
* AOZ06_08135: cell division ATP-binding protein FtsE [K09812]
* AOZ06_22690: ABC transporter [K14698; EC 7.-.-.-]
* AOZ06_22835: ABC transporter [K14698; EC 7.-.-.-]
* AOZ06_22700: ABC transporter [K14699; EC 7.-.-.-]
* AOZ06_22840: ABC transporter [K14699; EC 7.-.-.-]
* AOZ06_22355: multidrug ABC transporter ATP-binding protein [K18887]
* AOZ06_22360: multidrug ABC transporter ATP-binding protein [K18888]
* AOZ06_17965: hypothetical protein [K16012]
* AOZ06_17960: glutathione/cysteine ABC transporter ATP-binding protein [K16013]
* AOZ06_00750: hypothetical protein [K16014]
* AOZ06_09990: antibiotic ABC transporter ATP-binding protein [K18230]
* AOZ06_37855: ABC transporter [K18230]

Name of this pathway: ABC transporters - Kibdelosporangium phytohabitans
KEGG pathway kphy02010
Class: Environmental Information Processing > Membrane transport
